MapMan bin: Coenzyme metabolism > tetrapyrrol biosynthesis > 5-aminolevulinic acid formation > glutamyl-tRNA reductase regulation > regulatory factor (GluTRBP)
Species: Beta vulgaris
Database: MapMan bin assignment (PLAZA 5.0)
Identifier: 7.12.1.3.2
Parent bin: Coenzyme metabolism > tetrapyrrol biosynthesis > 5-aminolevulinic acid formation > glutamyl-tRNA reductase regulation

Genes assigned to this bin (1):
- EL10Ac7g18224
